Dietary fiber binding in Ailuropoda melanoleuca
Subsystem of 9646 (GEMsforTrophicLevels), a genome-scale metabolic model of Ailuropoda melanoleuca. It holds 12 reactions.

reaction | equation | compartment | EC | gene rule | PMID
BGLUGCHe: Binding of Betaglucans with Glycocholate | glycocholate + Beta-Glucans → Beta Glucan-Glycocholate Complex | extracellular | - | - | 17251929
BGLUTCHLe: Binding of Betaglucans with Taurocholate | taurocholate + Beta-Glucans → Beta Glucan-Taurocholic Acid Complex | extracellular | - | - | 17251929
BGLUTDECHOe: Binding of Betaglucans with Taurodeoxycholate | Beta-Glucans + taurodeoxycholate → Beta Glucan-Taurodeoxycholic Acid Complex | extracellular | - | - | 17251929
GUMDCHAe: Binding of Guar Gums with Deoxyxholic Acid | 3alpha,12alpha-dihydroxy-5beta-cholanate + Gums → Guar Gum-Deoxyxholic Acid Complex | extracellular | - | - | 21611850, 7825524
GUMGCHLe: Binding of Guar Gums with Glycocholate | glycocholate + Gums → Guar Gum-Glycocholate Complex | extracellular | - | - | 21611850, 7825524
GUMTCHOLe: Binding of Guar Gums with Taurocholate | taurocholate + Gums → Guar Gum-Taurocholic Acid Complex | extracellular | - | - | 21611850, 7825524
PECDCHe: Binding of Pectins with Deoxycholic Acid | H+ + 3alpha,12alpha-dihydroxy-5beta-cholanate + Pectin → Pectin-Deoxycholic Acid Complex | extracellular | - | - | 16925468, 12537466, 9808647
PECGCHLe: Binding of Pectins with Glycocholate | glycocholate + H+ + Pectin → Pectin-Glycocholate Complex | extracellular | - | - | 16925468, 12537466, 9808647
PECTCHLe: Binding of Pectins with Taurocholate | H+ + taurocholate + Pectin → Pectin-Taurocholic Acid Complex | extracellular | - | - | 16925468, 12537466, 9808647
PSYGCHe: Binding of Psyllium with Glycocholate | glycocholate + Psyllium → Psillium-Glycocholic Acid Complex | extracellular | - | - | -
PSYTCHe: Binding of Psyllium with Taurocholate | taurocholate + Psyllium → Psyllium-Taurocholic Acid Complex | extracellular | - | - | -
PSYTDECHe: Binding of Psyllium with Taurodeoxycholate | taurodeoxycholate + Psyllium → Psyllium-Taurodeoxycholic Acid Complex | extracellular | - | - | -